# Biosynthesis of various plant secondary metabolites - Phytohabitans suffuscus
KEGG pathway psuu00999
Organism: Phytohabitans suffuscus (Prokaryotes > Bacteria > Actinomycetota > Phytohabitans)
Projected from a reference pathway through KEGG orthologs, so not all of it need apply to this organism.
Class: Metabolism > Biosynthesis of other secondary metabolites

Reactions
- L-Methionine => S-Adenosyl-L-methionine. Orthophosphate + Diphosphate + S-Adenosyl-L-methionine <=> ATP + L-Methionine + H2O (R00177, EC 2.5.1.6). Catalysed by S-adenosylmethionine synthetase: metK_2 (Psuf_063910), metK_3 (Psuf_082870), metK_1 (Psuf_006060).
- cis-beta-D-Glucosyl-2-hydroxycinnamate => cis-2-Hydroxycinnamate. cis-beta-D-Glucosyl-2-hydroxycinnamate + H2O <=> cis-2-Hydroxycinnamate + D-Glucose (R04998, EC 3.2.1.21). Catalysed by beta-glucosidase: Psuf_053520, Psuf_057620, Psuf_060620, Psuf_084600, Psuf_084900, Psuf_086010, Psuf_086020, Psuf_017290, Psuf_017300; beta-glucosidase: Psuf_052680, Psuf_075630, Psuf_086920, Psuf_006010, Psuf_014410, Psuf_027870.
